Thymidylate biosynthesis in endosymbiont of Acanthamoeba UWC8

Genome GCF_000730245.1 (Alphaproteobacteria); 3 of 7 orthologous groups present.

- Dut, dUTP pyrophosphatase (dUTPase) (COG0756; EC 3.6.1.23): I862_RS06755 (WP_038540394.1, 149 aa)
- ThyX, Thymidylate synthase, FAD-dependent (COG1351; EC 2.1.1.148): I862_RS03250 (WP_052646357.1, 311 aa)
- Tmk, Thymidylate kinase (COG0125; EC 2.7.4.9): I862_RS00630 (WP_038537752.1, 203 aa)
Not found in this genome: NrdD (COG1328), Dcd (COG0717), Dut2 (COG4508), ThyA (COG0207)
